A KEGG organism pathway
Organism: Shewanella sp. FDAARGOS_354 (Prokaryotes > Bacteria > other Gammaproteobacteria > Shewanella)
The steps and any description are KEGG's general ones. This genome's genes are matched to them by orthology.

## Reactions
Cyclohexane-1-carboxylate => trans-4-Hydroxycyclohexanecarboxylate. Cyclohexane-1-carboxylate + 2 Reduced ferredoxin + Oxygen + 2 H+ <=> trans-4-Hydroxycyclohexanecarboxylate + 2 Oxidized ferredoxin + H2O (R13327, EC 1.14.15.40). Catalysed by ferredoxin, 2Fe-2S: fdx (CEQ32_03725).
3-Oxoadipyl-CoA => Succinyl-CoA + Acetyl-CoA. Succinyl-CoA + Acetyl-CoA <=> CoA + 3-Oxoadipyl-CoA (R00829, EC 2.3.1.16). Catalysed by acetyl-CoA acyltransferase: fadI (CEQ32_01390), CEQ32_16325.
3-Hydroxypimeloyl-CoA => 3-Oxopimeloyl-CoA. 3-Hydroxypimeloyl-CoA + NAD+ <=> 3-Oxopimeloyl-CoA + NADH + H+ (R05305, EC 1.1.1.35). Catalysed by 3-hydroxyacyl-CoA dehydrogenase / enoyl-CoA hydratase / 3-hydroxybutyryl-CoA epimerase: fadJ (CEQ32_01395); 3-hydroxyacyl-CoA dehydrogenase / enoyl-CoA hydratase / 3-hydroxybutyryl-CoA epimerase / enoyl-CoA isomerase: fadB (CEQ32_16330).
3-Oxopimeloyl-CoA => Glutaryl-CoA. 3-Oxopimeloyl-CoA + CoA <=> Glutaryl-CoA + Acetyl-CoA (R05586, EC 2.3.1.16). Catalysed by acetyl-CoA acyltransferase: fadI, CEQ32_16325.
Crotonoyl-CoA => (S)-3-Hydroxybutanoyl-CoA. (S)-3-Hydroxybutanoyl-CoA <=> Crotonoyl-CoA + H2O (R03026, EC 4.2.1.17). Catalysed by 3-hydroxyacyl-CoA dehydrogenase / enoyl-CoA hydratase / 3-hydroxybutyryl-CoA epimerase: fadJ; 3-hydroxyacyl-CoA dehydrogenase / enoyl-CoA hydratase / 3-hydroxybutyryl-CoA epimerase / enoyl-CoA isomerase: fadB.
Acetoacetyl-CoA => Acetyl-CoA. 2 Acetyl-CoA <=> CoA + Acetoacetyl-CoA (R00238, EC 2.3.1.16, 2.3.1.9). Catalysed by acetyl-CoA C-acetyltransferase: CEQ32_07820; acetyl-CoA acyltransferase: fadI, CEQ32_16325.
Glutaconyl-1-CoA => Crotonoyl-CoA. Glutaconyl-1-CoA <=> Crotonoyl-CoA + CO2 (R03028, EC 1.3.8.6, 7.2.4.5). Catalysed by carboxybiotin decarboxylase: CEQ32_02240.

Name of this pathway: Benzoate degradation - Shewanella sp. FDAARGOS_354
KEGG pathway shf00362
Class: Metabolism > Xenobiotics biodegradation and metabolism
